Gut microbiome atlas model msp_0552: Tyrosine metabolism
Organism: unclassified Oscillospiraceae (metagenomic species pangenome msp_0552)
11 reactions.
The model file names no subsystems; reactions are grouped by the subsystem or pathway that their identifiers have in BiGG, VMH, KEGG or MetaCyc, so a group may be only a fragment of its pathway.

1. L-Tyrosine phenol-lyase (deaminating), EC 4.1.99.2
   H2O + L-Tyrosine → NH3 + Pyruvate + Phenol  (cytosol)

2. S-Adenosyl-L-methionine:catechol O-methyltransferase, EC 2.1.1.6
   S-Adenosyl-L-methionine + Arterenol → S-Adenosyl-homocysteine + H+ + L-Normetanephrine  (cytosol)

3. S-Adenosyl-L-methionine:catechol O-methyltransferase, EC 2.1.1.6
   S-Adenosyl-L-methionine + Homoprotocatechuate ⇌ S-Adenosyl-homocysteine + H+ + Homovanillate  (cytosol)

4. S-Adenosyl-L-methionine:catechol O-methyltransferase, EC 2.1.1.6
   S-Adenosyl-L-methionine + Dihydroxymandelic acid ⇌ S-Adenosyl-homocysteine + H+ + Vanillylmandelic acid  (cytosol)

5. 4-Hydroxyphenylacetate:CoA ligase (AMP-forming), EC 6.2.1.30, 6.2.1.-
   ATP + CoA + H+ + 4-Hydroxyphenylacetate → PPi + AMP + 4-Hydroxyphenylacetyl-CoA  (cytosol)

6. S-Adenosyl-L-methionine:catechol O-methyltransferase, EC 2.1.1.6
   S-Adenosyl-L-methionine + L-Adrenaline → S-Adenosyl-homocysteine + H+ + L-Metanephrine  (cytosol)

7. S-Adenosyl-L-methionine:catechol O-methyltransferase, EC 2.1.1.6
   S-Adenosyl-L-methionine + Dopamine → S-Adenosyl-homocysteine + H+ + 3-Methoxytyramine  (cytosol)

8. 5-carboxymethyl-2-hydroxymuconic-semialdehyde:NAD+ oxidoreductase, EC 1.2.1.45, 1.2.1.60
   H2O + NAD + 5-Carboxymethyl-2-hydroxymuconic semialdehyde → NADH + 2 H+ + 5-Carboxymethyl-2-hydroxymuconate  (cytosol)

9. 5-Carboxymethyl-2-hydroxymuconic-semialdehyde:NADP+ oxidoreductase, EC 1.2.1.45
   H2O + NADP + 5-Carboxymethyl-2-hydroxymuconic semialdehyde → NADPH + 2 H+ + 5-Carboxymethyl-2-hydroxymuconate  (cytosol)

10. 3,4-Dihydroxyphenylethyleneglycol:NAD+ oxidoreductase, EC 1.1.1.1
   NADH + H+ + 3,4-Dihydroxymandelaldehyde → NAD + 3,4-Dihydroxyphenylethyleneglycol  (cytosol)

11. S-Adenosyl-L-methionine:catechol O-methyltransferase, EC 2.1.1.6
   S-Adenosyl-L-methionine + 3,4-Dihydroxyphenylethyleneglycol → S-Adenosyl-homocysteine + H+ + 3-Methoxy-4-hydroxyphenylethyleneglycol  (cytosol)